Cholesterol biosynthesis in Drosophila grimshawi

Class: Steroid biosynthesis. Proteins placed by automatic annotation (unreviewed entries).

Member: diphosphomevalonate decarboxylase (EC 4.1.1.33). Genes: Dgri\GH20637 (Dgri_GH20637, B4J7I0)
  (R)-5-diphosphomevalonate + ATP = isopentenyl diphosphate + ADP + CO2 + phosphate [RHEA:23732]
